Peptidoglycan recycling in Coprobacillus cateniformis

Class: Cell wall biogenesis. Proteins placed by automatic annotation (unreviewed entries).

Member: anhydro-N-acetylmuramic acid kinase (EC 2.7.1.170). Genes: anmK (HMPREF9488_03744, E7GG51)
  1,6-anhydro-N-acetyl-beta-muramate + ATP + H2O = N-acetyl-D-muramate 6-phosphate + ADP + H(+) [RHEA:24952]
